Glycolysis in Nocardioides thalensis

Class: Carbohydrate degradation. Proteins placed by automatic annotation (unreviewed entries).

Sub-pathway: D-glyceraldehyde 3-phosphate and glycerone phosphate from D-glucose
Step 2 of 4: glucose-6-phosphate isomerase (EC 5.3.1.9). Genes: pgi (HNR19_001957, A0A853C1K7)
  alpha-D-glucose 6-phosphate = beta-D-fructose 6-phosphate [RHEA:11816]
Step 3 of 4: diphosphate--fructose-6-phosphate 1-phosphotransferase (EC 2.7.1.90). Genes: pfp (HNR19_002616, A0A853C609)
  beta-D-fructose 6-phosphate + diphosphate = beta-D-fructose 1,6-bisphosphate + phosphate + H(+) [RHEA:13613]
Step 4 of 4: fructose-bisphosphate aldolase (EC 4.1.2.13). Genes: HNR19_003718 (A0A853C4J0)
  beta-D-fructose 1,6-bisphosphate = D-glyceraldehyde 3-phosphate + dihydroxyacetone phosphate [RHEA:14729]

Sub-pathway: D-glyceraldehyde 3-phosphate from glycerone phosphate
Step 1 of 1: triose-phosphate isomerase (EC 5.3.1.1). Genes: tpiA (HNR19_001952, A0A853C1S3)
  D-glyceraldehyde 3-phosphate = dihydroxyacetone phosphate [RHEA:18585]

Sub-pathway: pyruvate from D-glyceraldehyde 3-phosphate
Step 2 of 5: phosphoglycerate kinase (EC 2.7.2.3). Genes: pgk (HNR19_001951, A0A853C4P5)
  (2R)-3-phosphoglycerate + ATP = (2R)-3-phospho-glyceroyl phosphate + ADP [RHEA:14801]
Step 3 of 5: phosphoglycerate mutase (2,3-diphosphoglycerate-dependent) (EC 5.4.2.11); phosphoglycerate mutase (2,3-diphosphoglycerate-independent) (EC 5.4.2.12). Genes: gpmA (HNR19_003494, A0A853C707)
  (2R)-2-phosphoglycerate = (2R)-3-phosphoglycerate [RHEA:15901]
Step 4 of 5: phosphopyruvate hydratase (EC 4.2.1.11). Genes: eno (HNR19_001202, A0A853BZP8)
  (2R)-2-phosphoglycerate = phosphoenolpyruvate + H2O [RHEA:10164]
Step 5 of 5: pyruvate kinase (EC 2.7.1.40). Genes: HNR19_001719 (A0A853C1G4)
  pyruvate + ATP = phosphoenolpyruvate + ADP + H(+) [RHEA:18157]
